UMP biosynthesis via de novo pathway in Neobacillus bataviensis

Class: Pyrimidine metabolism. Proteins placed by automatic annotation (unreviewed entries).

Sub-pathway: (S)-dihydroorotate from bicarbonate
Step 1 of 3: carbamoyl-phosphate synthase (glutamine-hydrolyzing) (EC 6.3.5.5); glutaminase (EC 3.5.1.2). Genes: carA (FB550_113157, A0A561CU57), carA (FB550_10987, A0A561D583), carA (FB550_101921, A0A561DZU8)
  hydrogencarbonate + L-glutamine + 2 ATP + H2O = carbamoyl phosphate + L-glutamate + 2 ADP + phosphate + 2 H(+) [RHEA:18633]
  L-glutamine + H2O = L-glutamate + NH4(+) [RHEA:15889]
Step 1 of 3: carbamoyl-phosphate synthase (glutamine-hydrolyzing) (EC 6.3.5.5); carbamoyl-phosphate synthase (ammonia) (EC 6.3.4.16). Genes: carB (FB550_113158, A0A561CTV2), carB (FB550_10986, A0A561D5D9), carB (FB550_101920, A0A561DZX1)
  hydrogencarbonate + L-glutamine + 2 ATP + H2O = carbamoyl phosphate + L-glutamate + 2 ADP + phosphate + 2 H(+) [RHEA:18633]
  hydrogencarbonate + NH4(+) + 2 ATP = carbamoyl phosphate + 2 ADP + phosphate + 2 H(+) [RHEA:18029]
Step 2 of 3: aspartate carbamoyltransferase (EC 2.1.3.2). Genes: pyrB (FB550_101923, A0A561DZU5)
  carbamoyl phosphate + L-aspartate = N-carbamoyl-L-aspartate + phosphate + H(+) [RHEA:20013]
Step 3 of 3: dihydroorotase (EC 3.5.2.3). Genes: pyrC (FB550_101922, A0A561DZY5)
  (S)-dihydroorotate + H2O = N-carbamoyl-L-aspartate + H(+) [RHEA:24296]

Sub-pathway: orotate from (S)-dihydroorotate (NAD(+) route)
Step 1 of 1: dihydroorotate dehydrogenase (NAD(+)) (EC 1.3.1.14). Genes: pyrD (FB550_101918, A0A561DZY6)
  (S)-dihydroorotate + NAD(+) = orotate + NADH + H(+) [RHEA:13513]
  (S)-dihydroorotate + A = orotate + AH2 [RHEA:18073]

Sub-pathway: UMP from orotate
Step 1 of 2: orotate phosphoribosyltransferase (EC 2.4.2.10). Genes: pyrE (FB550_101916, A0A561DZT5)
  orotidine 5'-phosphate + diphosphate = orotate + 5-phospho-alpha-D-ribose 1-diphosphate [RHEA:10380]
Step 2 of 2: orotidine-5'-phosphate decarboxylase (EC 4.1.1.23). Genes: pyrF (FB550_101917, A0A561DZU4)
  orotidine 5'-phosphate + H(+) = UMP + CO2 [RHEA:11596]

Not placed at a step:
Other members. Genes: pyrK (FB550_101919, A0A561DZW2)
